Organism: Chenopodium quinoa
Source: MapMan bin assignment (PLAZA 5.0)

Genes assigned to this bin (8):
- LOC110690789 (galactinol synthase 2-like)
- LOC110736534 (galactinol synthase 2-like)
- LOC110701205 (galactinol synthase 2-like)
- LOC110732988 (galactinol synthase 1-like)
- LOC110736533 (galactinol synthase 2-like)
- LOC110701204 (galactinol synthase 2-like)
- LOC110734234 (galactinol synthase 2-like)
- AUR62006408

MapMan bin: Carbohydrate metabolism > oligosaccharide metabolism > galactinol synthase
Identifier: 3.4.1
Parent bin: Carbohydrate metabolism > oligosaccharide metabolism
